Organism: Magnolia biondii
Source: MapMan bin assignment (PLAZA 5.0)

Genes assigned to this bin (1):
- MBI16_g05634_MAGBIO

MapMan bin: RNA processing > RNA surveillance > exosome complex > EXO9 core complex > component RRP40
Identifier: 16.4.1.1.1
Parent bin: RNA processing > RNA surveillance > exosome complex > EXO9 core complex
